Organism: Kocuria coralli. Proteins placed by automatic annotation (unreviewed entries).

Sub-pathway: sn-glycerol 3-phosphate from glycerol
Step 1 of 1: glycerol kinase (EC 2.7.1.30). Genes: glpK (FCK90_04135, A0A5J5L298)
  glycerol + ATP = sn-glycerol 3-phosphate + ADP + H(+) [RHEA:21644]

Pathway: glycerol degradation via glycerol kinase pathway (polyol metabolism) in Kocuria coralli.
